Organism: Eucalyptus grandis
Source: EgrandisCyc enzyme list, placed on PMN pathways by enzyme name (computationally predicted pathway/genome database)

Steps:
1. campesterol => campest-4-en-3β-ol (EC 5.3.3.1)
   no enzyme is linked to this step in the database
2. campest-4-en-3β-ol + NAD+ => campest-4-en-3-one + NADH + H+ (EC 1.1.1.357)
   no enzyme is linked to this step in the database
3. H+ + campest-4-en-3-one + NADPH => (5α)-campestan-3-one + NADP+ (EC 1.3.1)
   no enzyme is linked to this step in the database
4. (5α)-campestan-3-one + a reduced two electron carrier => campestanol + an oxidized electron carrier (EC 1.1)
   no enzyme is linked to this step in the database
5. H+ + campestanol + dioxygen + NADPH => 6-deoxocathasterone + H2O + NADP+ (EC 1.14.13)
   enzyme: campestanol hydroxylase, encoded by Eucgr.G03309, Eucgr.I02453, Eucgr.I01717, Eucgr.I01718
6. 6-deoxocathasterone + dioxygen + a reduced two electron carrier => 6-deoxoteasterone + H2O + an oxidized electron carrier (EC 1.14.99)
   enzyme: 6-deoxocathasterone hydroxylase, encoded by Eucgr.G03059, Eucgr.J00224
7. 6-deoxoteasterone + an oxidized electron carrier => 3-dehydro-6-deoxoteasterone + a reduced two electron carrier (EC 1.1)
   no enzyme is linked to this step in the database
8. 3-dehydro-6-deoxoteasterone + a reduced two electron carrier => 6-deoxotyphasterol + an oxidized electron carrier (EC 1.1)
   no enzyme is linked to this step in the database
9. 6-deoxotyphasterol + dioxygen + a reduced [NADPH-hemoprotein reductase] => 6-deoxocastasterone + H2O + an oxidized [NADPH-hemoprotein reductase] (EC 1.14.14)
   enzyme: 6-deoxotyphasterol C-23 hydroxylase, encoded by Eucgr.G03313, Eucgr.G03307, Eucgr.F03127, Eucgr.F01592, Eucgr.L01974, Eucgr.J02384
10. 6-deoxocastasterone + dioxygen + NADPH + H+ => 6α-hydroxy-castasterone + H2O + NADP+ (EC 1.14.13)
   no enzyme is linked to this step in the database
11. 6α-hydroxy-castasterone + NADP+ => castasterone + NADPH + H+ (EC 1.1.1)
   enzyme: castasterone synthase, encoded by Eucgr.L03131, Eucgr.I02054, Eucgr.J01407, Eucgr.J01404, Eucgr.J01402, Eucgr.L01750
12. 6-deoxotyphasterol + dioxygen + NADPH + H+ => 6-hydroxytyphasterol + H2O + NADP+ (EC 1.14.13)
   no enzyme is linked to this step in the database
   follows step 8
13. 6-hydroxytyphasterol + NADP+ => typhasterol + NADPH + H+ (EC 1.1.1)
   no enzyme is linked to this step in the database
14. 3-dehydro-6-deoxoteasterone + dioxygen + NADPH + H+ => 3-dehydro-6-hydroxyteasterone + H2O + NADP+ (EC 1.14.13)
   no enzyme is linked to this step in the database
   follows step 7
15. 3-dehydro-6-hydroxyteasterone + NADP+ => 3-dehydroteasterone + NADPH + H+ (EC 1.1.1)
   no enzyme is linked to this step in the database
16. 6-deoxoteasterone + dioxygen + NADPH + H+ => 6-hydroxyteasterone + H2O + NADP+ (EC 1.14.13)
   no enzyme is linked to this step in the database
   follows step 6
17. 6-hydroxyteasterone + NADP+ => teasterone + NADPH + H+ (EC 1.1.1)
   no enzyme is linked to this step in the database
18. campestanol + dioxygen + a reduced two electron carrier => (6α)-hydroxycampestanol + H2O + an oxidized electron carrier (EC 1.14.99)
   no enzyme is linked to this step in the database
   follows step 4
19. (6α)-hydroxycampestanol + an oxidized electron carrier => 6-oxocampestanol + a reduced two electron carrier
   no enzyme is linked to this step in the database
20. H+ + 6-oxocampestanol + dioxygen + NADPH => cathasterone + H2O + NADP+ (EC 1.14.13)
   enzyme: 6-oxocampestanol hydroxylase, encoded by Eucgr.G03309, Eucgr.I02453, Eucgr.I01717, Eucgr.I01718
21. cathasterone + dioxygen + a reduced two electron carrier => teasterone + H2O + an oxidized electron carrier (EC 1.14.99)
   enzyme: cathasterone hydroxylase, encoded by Eucgr.G03059, Eucgr.J00224
22. teasterone + an oxidized electron carrier => 3-dehydroteasterone + a reduced two electron carrier
   no enzyme is linked to this step in the database
   follows step 17
23. 3-dehydroteasterone + a reduced two electron carrier => typhasterol + an oxidized electron carrier
   no enzyme is linked to this step in the database
   follows step 15
24. typhasterol + dioxygen + a reduced two electron carrier => castasterone + H2O + an oxidized electron carrier (EC 1.14.99)
   enzyme: typhasterol C-23 hydroxylase, encoded by Eucgr.G03313, Eucgr.G03307, Eucgr.F03127, Eucgr.F01592, Eucgr.J02384
   follows step 13
25. H+ + castasterone + NADPH + dioxygen => brassinolide + NADP+ + H2O (EC 1.14.13)
   enzyme: brassinolide synthase, encoded by Eucgr.L03131, Eucgr.I02054, Eucgr.J01407, Eucgr.J01404, Eucgr.J01402, Eucgr.L01750
   follows step 11

Genes (18): Eucgr.G03309, Eucgr.I02453, Eucgr.I01717, Eucgr.I01718, Eucgr.G03059, Eucgr.J00224, Eucgr.G03313, Eucgr.G03307, Eucgr.F03127, Eucgr.F01592, Eucgr.L01974, Eucgr.J02384, Eucgr.L03131, Eucgr.I02054, Eucgr.J01407, Eucgr.J01404, Eucgr.J01402, Eucgr.L01750

The pathway described above is: brassinosteroid biosynthesis I

Identifier: PWY-699
Synonyms: brassinosteroid biosynthesis - early and late C-6 oxidation pathways
Pathway class: Brassinosteroid Biosynthesis
Evidence in the reference record: experimental
References: PMID 11746219, 10982435, 11268216, 9865154, 14502988, 17138693

Summary (from the reference record of this pathway):
Brassinosteroids are steroidal hormones that regulate the growth and development of plants. Brassinosteroids are C27, C28 and C29 steroids depending on their C-24 alkyl substituents. More than 50 free, naturally occurring brassinosteroids have been identified in plants, of which brassinolide (BL) is the most biologically active C28, and together with its C28 congeners, is distributed widely in the plant kingdom [PMID 15012241]. The biosynthesis pathway of brassinolide was initially elucidated using cultured Catharanthus roseus cells. Extensive metabolic studies suggested parallel-branched brassinolide pathways, namely the early and late C-6 oxidation pathways [PMID 14502988]. It has proposed that the late C-6 oxidation pathway plays a predominant role in the light, whereas the early C-6 oxidation pathway is dominant in the dark [PMID 10982435]. Recent studies suggest that there is a crosstalk between these parallel pathways, implying that they are not totally autonomous. The operation of an early C-22 oxidation branch of the brassinosteroid biosynthetic pathway has also been demonstrated (see brassinosteroid biosynthesis II) [PMID 12376657]. Thus, brassinosteroid biosynthesis pathways are highly networked. The identification of Arabidopsis mutants defective in enzymes of the various branches of the brassinosteroids biosynthesis pathway has been instrumental in the elucidation of the many steps of the biosynthesis of those compounds. Those mutants often display a dwarf phenotype. Although the current evidence indicates that both the early and late C-6 oxidation pathways are common in the plant kingdom, as seen in plants such as rice, pea and zinnia [PMID 11161013, 12223591, 12445121], it appears that in tomato and tobacco the late C-6 oxidation pathway is predominant as endogenous brassinosteroids of these species comprise only members of this branch [PMID 11551544, 10631252, 9990098]. A putative brassinosteroid receptor has been described: BRI1 [PMID 11268216]. Although many of the genes encoding brassinosteroid biosynthetic enzymes have been cloned using brassinosteroid biosynthetic mutants, with the exception of the enzymes encoded by DWF4 and DET2, few have been expressed and purified.
